Nitrate reduction (assimilation) in Humibacillus xanthopallidus

Class: Nitrogen metabolism. Proteins placed by automatic annotation (unreviewed entries).

Member: assimilatory sulfite reductase (ferredoxin) (EC 1.8.7.1). Genes: FBY41_0506 (A0A543I0M3)
  hydrogen sulfide + 6 oxidized [2Fe-2S]-[ferredoxin] + 3 H2O = sulfite + 6 reduced [2Fe-2S]-[ferredoxin] + 7 H(+) [RHEA:23132]
